EMBL GEMs Pseudoxanthobacter soli DSM 19599: Cofactor and Prosthetic Group Biosynthesis
Organism: Pseudoxanthobacter soli DSM 19599
126 reactions and 103 genes.
The model file names no subsystems; reactions are grouped by the subsystem or pathway that their identifiers have in BiGG, VMH, KEGG or MetaCyc, so a group may be only a fragment of its pathway.

1. 4-amino-4-deoxychorismate synthase (ADCS), EC 2.6.1.85
   Chorismate + L-Glutamine -> 4-amino-4-deoxychorismate + L-Glutamate  (cytosol)
   Genes: WP_073625274.1 and WP_073625275.1

2. 4-aminobenzoate synthase (ADCL), EC 4.1.3.38
   4-amino-4-deoxychorismate -> 4-Aminobenzoate + H+ + Pyruvate  (cytosol)
   Genes: WP_073625273.1 or WP_073628922.1

3. Dihydropteroate synthase (DHPS2), EC 2.5.1.15
   4-Aminobenzoate + 6-hydroxymethyl-dihydropterin pyrophosphate -> Dihydropteroate + Diphosphate  (cytosol)
   Genes: WP_073625416.1

4. Dihydrofolate synthase (DHFS), EC 6.3.2.17
   ATP + Dihydropteroate + L-Glutamate -> ADP + 7,8-Dihydrofolate + H+ + Phosphate  (cytosol)
   Genes: WP_073629666.1

5. Dihydrofolate reductase (DHFR), EC 1.5.1.3
   7,8-Dihydrofolate + H+ + NADPH <-> NADP+ + 5,6,7,8-Tetrahydrofolate  (cytosol)
   Genes: WP_073629931.1

6. Gamma-glutamylcysteine synthetase (GLUCYS), EC 6.3.2.2
   ATP + L-Cysteine + L-Glutamate -> ADP + Gamma-L-Glutamyl-L-cysteine + H+ + Phosphate  (cytosol)

7. Glutathione synthetase (GTHS), EC 6.3.2.3
   ATP + Gamma-L-Glutamyl-L-cysteine + Glycine -> ADP + Reduced glutathione + H+ + Phosphate  (cytosol)
   Genes: WP_073626137.1

8. Formaldehyde glutathione ligase (spontaneous) (FALGTHLs), EC 4.4.1.22
   Formaldehyde + Reduced glutathione <-> Hydroxymethylglutathione  (cytosol)
   Genes: none (spontaneous)

9. Formaldehyde dehydrogenase (FALDH2), EC 1.1.1, 1.1.1.284
   Hydroxymethylglutathione + NAD+ <-> S-Formylglutathione + H+ + NADH  (cytosol)
   Genes: WP_073628388.1

10. S-Formylglutathione hydralase (SFGTHi), EC 3.1.2.12
   S-Formylglutathione + H2O -> Formate + Reduced glutathione + H+  (cytosol)
   Genes: WP_073631785.1

11. Glutathione oxidoreductase (GTHOr), EC 1.8.1.7
   Oxidized glutathione + H+ + NADPH <-> 2 Reduced glutathione + NADP+  (cytosol)
   Genes: WP_073625565.1

12. Glutamyl-tRNA synthetase (GLUTRS), EC 6.1.1.24
   ATP + L-Glutamate + TRNA (Glu) -> AMP + L-Glutamyl-tRNA(Glu) + Diphosphate  (cytosol)
   Genes: WP_073625575.1 or WP_073631623.1

13. Glutamyl-tRNA reductase (GLUTRR), EC 1.2.1.70
   L-Glutamyl-tRNA(Glu) + H+ + NADPH -> L-Glutamate 1-semialdehyde + NADP+ + TRNA (Glu)  (cytosol)

14. Glutamate-1-semialdehyde aminotransferase (G1SAT), EC 5.4.3.8
   L-Glutamate 1-semialdehyde <-> 5-Amino-4-oxopentanoate  (cytosol)
   Genes: WP_073626916.1 or WP_073628612.1

15. Porphobilinogen synthase (PPBNGS), EC 4.2.1.24
   2 5-Amino-4-oxopentanoate -> H+ + 2 H2O + Porphobilinogen  (cytosol)
   Genes: WP_073625370.1

16. Hydroxymethylbilane synthase (HMBS), EC 4.3.1.8
   H2O + 4 Porphobilinogen -> Hydroxymethylbilane + 4 Ammonium  (cytosol)
   Genes: WP_073627491.1

17. Uroporphyrinogen-III synthase (UPP3S), EC 4.2.1.75
   Hydroxymethylbilane -> H2O + Uroporphyrinogen III  (cytosol)
   Genes: WP_084564234.1

18. Uroporphyrinogen methyltransferase (UPP3MT), EC 2.1.1.107
   2 S-Adenosyl-L-methionine + Uroporphyrinogen III -> 2 S-Adenosyl-L-homocysteine + Dihydrosirohydrochlorin + H+  (cytosol)
   Genes: WP_073625510.1 or WP_084564234.1

19. Sirohydrochlorin dehydrogenase (NAD) (SHCHD2), EC 1.3.1.76
   Dihydrosirohydrochlorin + NAD+ -> H+ + NADH + Sirohydrochlorin  (cytosol)
   Genes: WP_073625510.1 or WP_084564234.1

20. Sirohydrochlorin ferrochelatase (SHCHF), EC 4.99.1.4
   Fe2+ + Sirohydrochlorin -> 3 H+ + Siroheme  (cytosol)
   Genes: WP_073625510.1 or WP_084564234.1

21. Uroporphyrinogen decarboxylase (uroporphyrinogen III) (UPPDC1), EC 4.1.1.37
   4 H+ + Uroporphyrinogen III -> 4 CO2 + Coproporphyrinogen III  (cytosol)
   Genes: WP_084564346.1

22. Coproporphyrinogen oxidase (O2 required) (CPPPGO), EC 1.3.3.3
   Coproporphyrinogen III + 2 H+ + O2 -> 2 CO2 + 2 H2O + Protoporphyrinogen IX  (cytosol)
   Genes: WP_073627216.1

23. Protoporphyrinogen oxidase (aerobic) (PPPGO), EC 1.3.3.4
   1.5 O2 + Protoporphyrinogen IX -> 3 H2O + Protoporphyrin  (cytosol)
   Genes: WP_073627952.1 or WP_073630932.1

24. Ferrochelatase (FCLT), EC 4.99.1.1
   Fe2+ + Protoporphyrin -> 2 H+ + Protoheme  (cytosol)
   Genes: WP_073625284.1

25. Heme O synthase (HEMEOS), EC 2.5.1.-
   Farnesyl diphosphate + H2O + Protoheme -> Heme O + Diphosphate  (cytosol)
   Genes: WP_073625305.1

26. O-Phospho-4-hydroxy-L-threonine:2-oxoglutarate aminotransferase (OHPBAT), EC 2.6.1.52
   L-Glutamate + 2-Oxo-3-hydroxy-4-phosphobutanoate <-> 2-Oxoglutarate + O-Phospho-4-hydroxy-L-threonine  (cytosol)

27. 4-Hydroxy-L-threonine synthase (4HTHRS), EC 4.2.3.1
   H2O + O-Phospho-4-hydroxy-L-threonine -> 4-Hydroxy-L-threonine + Phosphate  (cytosol)
   Genes: WP_073625310.1

28. 4-Hydroxy-L-threonine kinase (4HTHRK), EC 2.7.1
   4-Hydroxy-L-threonine + ATP -> ADP + H+ + O-Phospho-4-hydroxy-L-threonine  (cytosol)

29. Pyridoxine 5'-phosphate synthase (PDX5PS)
   1-deoxy-D-xylulose 5-phosphate + NAD+ + O-Phospho-4-hydroxy-L-threonine -> CO2 + H+ + 2 H2O + NADH + Pyridoxine 5'-phosphate + Phosphate  (cytosol)

30. Pyridoxine 5'-phosphate oxidase (PDX5POi), EC 1.4.3.5
   O2 + Pyridoxine 5'-phosphate -> Hydrogen peroxide + Pyridoxal 5'-phosphate  (cytosol)
   Genes: WP_073626061.1 or WP_073631667.1

31. D-alanine transaminase (ALATA_D2)
   D-Alanine + Pyridoxal 5'-phosphate -> Pyridoxamine 5'-phosphate + Pyruvate  (cytosol)
   Genes: WP_073625380.1

32. Hypothetical enyme (HYPOE), EC 3.1.3.74
   H2O + Pyridoxamine 5'-phosphate -> Phosphate + Pyridoxamine  (cytosol)

33. Pyridoxamine kinase (PYDAMK), EC 2.7.1.35
   ATP + Pyridoxamine -> ADP + H+ + Pyridoxamine 5'-phosphate  (cytosol)
   Genes: WP_073627281.1

34. Pyridoxamine 5'-phosphate oxidase (PYAM5PO), EC 1.4.3.5
   H2O + O2 + Pyridoxamine 5'-phosphate -> Hydrogen peroxide + Ammonium + Pyridoxal 5'-phosphate  (cytosol)
   Genes: WP_073626061.1 or WP_073631667.1

35. Alanine transaminase (ALATA_L2)
   L-Alanine + Pyridoxal 5'-phosphate -> Pyridoxamine 5'-phosphate + Pyruvate  (cytosol)
   Genes: WP_073625380.1

36. Pyridoxal 5-phosphate phosphatase (PYDXPP), EC 3.1.3.74
   H2O + Pyridoxal 5'-phosphate -> Phosphate + Pyridoxal  (cytosol)
   Genes: WP_073631244.1

37. Pyridoxal kinase (PYDXK), EC 2.7.1.35
   ATP + Pyridoxal -> ADP + H+ + Pyridoxal 5'-phosphate  (cytosol)
   Genes: WP_073627281.1

38. Pyridoxine 5-phosphate phosphatase (PDXPP), EC 3.1.3.74
   H2O + Pyridoxine 5'-phosphate -> Phosphate + Pyridoxine  (cytosol)
   Genes: WP_073631244.1

39. Pyridoxine kinase (PYDXNK), EC 2.7.1.35
   ATP + Pyridoxine -> ADP + H+ + Pyridoxine 5'-phosphate  (cytosol)
   Genes: WP_073627281.1

40. S-adenosylmethione:2-demthylmenaquinole methyltransferase (menaquinone 8) (AMMQLT8), EC 2.1.1.163
   2-Demethylmenaquinol 8 + S-Adenosyl-L-methionine -> S-Adenosyl-L-homocysteine + H+ + Menaquinol 8  (cytosol)
   Genes: WP_084564439.1

41. 4-amino-2-methyl-5-phosphomethylpyrimidine synthetase (AMPMS)
   5-amino-1-(5-phospho-D-ribosyl)imidazole + H2O -> 4-Amino-2-methyl-5-phosphomethylpyrimidine + 2 Formate + 4 H+  (cytosol)

42. Phosphomethylpyrimidine kinase (PMPK), EC 2.7.4.7
   4-Amino-2-methyl-5-phosphomethylpyrimidine + ATP -> 2-Methyl-4-amino-5-hydroxymethylpyrimidine diphosphate + ADP  (cytosol)
   Genes: WP_073629107.1

43. 2-Methyl-4-amino-5-hydroxymethylpyrimidine diphosphatase (2MAHMP)
   2-Methyl-4-amino-5-hydroxymethylpyrimidine diphosphate + H2O -> 4-Amino-2-methyl-5-phosphomethylpyrimidine + H+ + Phosphate  (cytosol)
   Genes: WP_073631244.1

44. Thiamine-phosphate diphosphorylase (TMPPP), EC 2.5.1.3
   2-Methyl-4-amino-5-hydroxymethylpyrimidine diphosphate + 4-Methyl-5-(2-phosphoethyl)-thiazole + H+ -> Diphosphate + Thiamin monophosphate  (cytosol)
   Genes: WP_073629107.1 or WP_073629109.1 or WP_073632004.1

45. Thiamine-phosphate kinase (TMPK), EC 2.7.4.16
   ATP + Thiamin monophosphate -> ADP + Thiamine diphosphate  (cytosol)
   Genes: WP_084563956.1

46. Aspartate 1-decarboxylase (ASP1DC), EC 4.1.1.15
   L-Aspartate + H+ -> Beta-Alanine + CO2  (cytosol)
   Genes: WP_084564090.1

47. Pantothenate synthase (PANTS), EC 6.3.2.1
   Beta-Alanine + ATP + (R)-Pantoate -> AMP + H+ + (R)-Pantothenate + Diphosphate  (cytosol)
   Genes: WP_073629557.1 or WP_073629561.1

48. Pantothenate kinase (PNTK), EC 2.7.1.33
   ATP + (R)-Pantothenate -> D-4'-Phosphopantothenate + ADP + H+  (cytosol)
   Genes: WP_084564263.1

49. Phosphopantothenate-cysteine ligase (PPNCL2), EC 6.3.2.5
   D-4'-Phosphopantothenate + CTP + L-Cysteine -> N-((R)-4-Phosphopantothenoyl)-L-cysteine + CMP + H+ + Diphosphate  (cytosol)
   Genes: WP_073626129.1

50. Phosphopantothenoylcysteine decarboxylase (PPCDC), EC 4.1.1.36
   N-((R)-4-Phosphopantothenoyl)-L-cysteine + H+ -> CO2 + Pantetheine 4'-phosphate  (cytosol)
   Genes: WP_073626129.1

51. Pantetheine-phosphate adenylyltransferase (PTPATi), EC 2.7.7.3
   ATP + H+ + Pantetheine 4'-phosphate -> Dephospho-CoA + Diphosphate  (cytosol)
   Genes: WP_084564539.1

52. Dephospho-CoA kinase (DPCOAK), EC 2.7.1.24
   ATP + Dephospho-CoA -> ADP + CoA + H+  (cytosol)
   Genes: WP_073627960.1

53. L-aspartate oxidase (ASPO3)
   L-Aspartate + Ubiquinone-8 -> H+ + Iminoaspartate + Ubiquinol-8  (cytosol)
   Genes: WP_073626524.1

54. Quinolinate synthase (QULNS), EC 2.5.1.72
   Dihydroxyacetone phosphate + Iminoaspartate -> 2 H2O + Phosphate + Quinolinate  (cytosol)
   Genes: WP_084564115.1

55. Nicotinate-nucleotide diphosphorylase (carboxylating) (NNDPR), EC 2.4.2.19
   2 H+ + 5-Phospho-alpha-D-ribose 1-diphosphate + Quinolinate -> CO2 + Nicotinate D-ribonucleotide + Diphosphate  (cytosol)
   Genes: WP_073627176.1

56. L-aspartate oxidase (ASPO5), EC 1.5.99
   L-Aspartate + Fumarate -> H+ + Iminoaspartate + Succinate  (cytosol)
   Genes: WP_073626524.1

57. L-aspartate oxidase (ASPO6), EC 1.4.3.16
   L-Aspartate + O2 -> H+ + Hydrogen peroxide + Iminoaspartate  (cytosol)
   Genes: WP_073626524.1

58. Biotin synthase (ala-L producing) (BTS2)
   L-Cysteine + Dethiobiotin -> L-Alanine + Biotin + 2 H+  (cytosol)
   Genes: WP_073625705.1

59. Biotin synthase (BTS3r), EC 2.8.1.6
   Dethiobiotin + 2 Sulfur <-> Biotin + Hydrogen sulfide  (cytosol)

60. Biotin synthase (BTS4), EC 2.8.1.6
   S-Adenosyl-L-methionine + Dethiobiotin + Sulfur -> Biotin + 5'-Deoxyadenosine + H+ + L-Methionine  (cytosol)
   Genes: WP_073625705.1

61. 5'-deoxyadenosine nuclosidase (5DOAN)
   5'-Deoxyadenosine + H2O -> 5'-deoxyribose + Adenine  (cytosol)

62. 3,4-Dihydroxy-2-butanone-4-phosphate synthase (DB4PS), EC 4.1.99.12
   D-Ribulose 5-phosphate -> 3,4-dihydroxy-2-butanone 4-phosphate + Formate + H+  (cytosol)
   Genes: WP_073631866.1

63. Riboflavin synthase (RBFSa), EC 2.5.1.78
   4-(1-D-Ribitylamino)-5-aminouracil + 3,4-dihydroxy-2-butanone 4-phosphate -> 6,7-Dimethyl-8-(1-D-ribityl)lumazine + 2 H2O + Phosphate  (cytosol)
   Genes: WP_073625375.1 or WP_073632116.1 or (WP_073625377.1 and WP_073632116.1)

64. Riboflavin synthase (RBFSb), EC 2.5.1.9
   2 6,7-Dimethyl-8-(1-D-ribityl)lumazine -> 4-(1-D-Ribitylamino)-5-aminouracil + Riboflavin  (cytosol)
   Genes: WP_073625375.1 or WP_073632116.1 or (WP_073625377.1 and WP_073632116.1)

65. Riboflavin kinase (RBFK), EC 2.7.1.26
   ATP + Riboflavin -> ADP + FMN + H+  (cytosol)
   Genes: WP_073625270.1 or WP_073627551.1

66. FMN adenylyltransferase (FMNAT), EC 2.7.7.2
   ATP + FMN + H+ -> FAD + Diphosphate  (cytosol)
   Genes: WP_073627551.1

67. FMN reductase (FMNRx), EC 1.5.1.42
   FMN + H+ + NADH -> Reduced FMN + NAD+  (cytosol)
   Genes: WP_073630804.1 or WP_084564750.1

68. FMN reductase (FMNRx2), EC 1.5.1.39
   FMN + H+ + NADPH -> Reduced FMN + NADP+  (cytosol)
   Genes: WP_073630804.1

69. 1,4-dihydroxy-2-napthoyl-CoA synthase (DHNCOAS)
   H+ + O-Succinylbenzoyl-CoA -> 1,4-dihydroxy-2-napthoyl-CoA + H2O  (cytosol)

70. 1,4-dihydroxy-2-napthoyl-CoA thioesterase (DHNCOAT)
   1,4-dihydroxy-2-napthoyl-CoA + H2O -> CoA + 1,4-Dihydroxy-2-naphthoate + H+  (cytosol)
   Genes: WP_084564140.1

71. 1,4-dihydroxy-2-naphthoate octaprenyltransferase (DHNAOT)
   1,4-Dihydroxy-2-naphthoate + All-trans-Octaprenyl diphosphate -> 2-Demethylmenaquinone 8 + CO2 + H+ + Diphosphate  (cytosol)

72. S-adenosylmethione:2-demethylmenaquinone methyltransferase (AMMQT8_2)
   2-Demethylmenaquinone 8 + S-Adenosyl-L-methionine -> S-Adenosyl-L-homocysteine + H+ + Menaquinone 8  (cytosol)
   Genes: WP_073625866.1 or WP_073630448.1 or WP_084564439.1

73. L-aspartate oxidase (ASPO4)
   L-Aspartate + Menaquinone 8 -> H+ + Iminoaspartate + Menaquinol 8  (cytosol)
   Genes: WP_073626524.1

74. 1-Deoxy-D-xylulose kinase (DXYLK), EC 2.7.1
   ATP + 1-deoxy-D-xylulose -> ADP + 1-deoxy-D-xylulose 5-phosphate + H+  (cytosol)
   Genes: WP_073626392.1

75. 1-deoxy-D-xylulose reductoisomerase (DXPRIi), EC 1.1.1.267
   1-deoxy-D-xylulose 5-phosphate + H+ + NADPH -> 2-C-methyl-D-erythritol 4-phosphate + NADP+  (cytosol)

76. 2-C-methyl-D-erythritol 4-phosphate cytidylyltransferase (MEPCT), EC 2.7.7.60
   2-C-methyl-D-erythritol 4-phosphate + CTP + H+ -> 4-(cytidine 5'-diphospho)-2-C-methyl-D-erythritol + Diphosphate  (cytosol)

77. 4-(cytidine 5'-diphospho)-2-C-methyl-D-erythritol kinase (CDPMEK), EC 2.7.1.148
   4-(cytidine 5'-diphospho)-2-C-methyl-D-erythritol + ATP -> 2-phospho-4-(cytidine 5'-diphospho)-2-C-methyl-D-erythritol + ADP + H+  (cytosol)
   Genes: WP_073625916.1

78. 2-C-methyl-D-erythritol 2,4-cyclodiphosphate synthase (MECDPS), EC 4.6.1.12
   2-phospho-4-(cytidine 5'-diphospho)-2-C-methyl-D-erythritol -> 2-C-methyl-D-erythritol 2,4-cyclodiphosphate + CMP  (cytosol)
   Genes: WP_073629284.1

79. 2C-methyl-D-erythritol 2,4 cyclodiphosphate dehydratase (MECDPDH2)
   2-C-methyl-D-erythritol 2,4-cyclodiphosphate + NADH -> 1-hydroxy-2-methyl-2-(E)-butenyl 4-diphosphate + H2O + NAD+  (cytosol)
   Genes: WP_073625390.1 or WP_073628126.1

80. 1-hydroxy-2-methyl-2-(E)-butenyl 4-diphosphate reductase (dmpp) (DMPPS), EC 1.17.1.2
   H+ + 1-hydroxy-2-methyl-2-(E)-butenyl 4-diphosphate + NADH -> Dimethylallyl diphosphate + H2O + NAD+  (cytosol)
   Genes: WP_073629553.1 or WP_084563945.1

81. Dimethylallyltranstransferase (DMATT), EC 2.5.1.1
   Dimethylallyl diphosphate + Isopentenyl diphosphate -> Geranyl diphosphate + Diphosphate  (cytosol)
   Genes: WP_073626994.1 or WP_084563923.1

82. Geranyltranstransferase (GRTT), EC 2.5.1.10
   Geranyl diphosphate + Isopentenyl diphosphate -> Farnesyl diphosphate + Diphosphate  (cytosol)
   Genes: WP_073626994.1 or WP_084563923.1

83. Octaprenyl pyrophosphate synthase (OCTDPS), EC 2.5.1.90
   Farnesyl diphosphate + 5 Isopentenyl diphosphate -> All-trans-Octaprenyl diphosphate + 5 Diphosphate  (cytosol)
   Genes: WP_084563923.1

84. Hydroxybenzoate octaprenyltransferase (HBZOPT), EC 2.5.1.39
   4-Hydroxybenzoate + All-trans-Octaprenyl diphosphate -> 3-Octaprenyl-4-hydroxybenzoate + Diphosphate  (cytosol)
   Genes: WP_073625292.1

85. Octaprenyl-hydroxybenzoate decarboxylase (OPHBDC), EC 4.1.1.98
   3-Octaprenyl-4-hydroxybenzoate + H+ -> 2-Octaprenylphenol + CO2  (cytosol)

86. 2-Octaprenylphenol hydroxylase (OPHHX)
   2-Octaprenylphenol + 0.5 O2 -> 2-Octaprenyl-6-hydroxyphenol  (cytosol)
   Genes: WP_073628068.1

87. Undecaprenyl diphosphate synthase (UDCPDPS), EC 2.5.1, 2.5.1.31, 2.5.1.
   Farnesyl diphosphate + 8 Isopentenyl diphosphate -> 8 Diphosphate + Undecaprenyl diphosphate  (cytosol)
   Genes: WP_073631616.1

88. 1-hydroxy-2-methyl-2-(E)-butenyl 4-diphosphate reductase (ipdp) (IPDPS), EC 1.17.1.2
   H+ + 1-hydroxy-2-methyl-2-(E)-butenyl 4-diphosphate + NADH -> H2O + Isopentenyl diphosphate + NAD+  (cytosol)
   Genes: WP_073629553.1 or WP_084563945.1

89. Thiazole phosphate synthesis (THZPSN3)
   ATP + Dehydroglycine + 1-deoxy-D-xylulose 5-phosphate + H+ + IscS with bound sulfur + NADPH -> 4-Methyl-5-(2-phosphoethyl)-thiazole + AMP + CO2 + 2 H2O + IscS sulfur acceptor protein + NADP+ + Diphosphate  (cytosol)

90. ISC Cysteine desulfuration (ICYSDS)
   L-Cysteine + IscS sulfur acceptor protein -> L-Alanine + IscS with bound sulfur  (cytosol)
   Genes: WP_073626050.1

91. Erythrose 4-phosphate dehydrogenase (E4PD), EC 1.2.1.72
   D-Erythrose 4-phosphate + H2O + NAD+ <-> 4-Phospho-D-erythronate + 2 H+ + NADH  (cytosol)
   Genes: WP_073626189.1

92. Erythronate 4-phosphate (4per) dehydrogenase (PERD), EC 1.1.1.290
   4-Phospho-D-erythronate + NAD+ <-> H+ + NADH + 2-Oxo-3-hydroxy-4-phosphobutanoate  (cytosol)
   Genes: WP_073626909.1

93. FAD reductase (FADRx), EC 1.5.1.45
   FAD + H+ + NADH -> FADH2 + NAD+  (cytosol)
   Genes: WP_073631450.1 or WP_084563810.1

94. GDP diphosphokinase (GDPDPK), EC 2.7.6.5
   ATP + GDP -> AMP + H+ + Guanosine 3',5'-bis(diphosphate)  (cytosol)
   Genes: WP_073625350.1

95. Guanosine-3',5'-bis(diphosphate) 3'-diphosphatase (PPGPPDP), EC 3.1.7.2
   H2O + Guanosine 3',5'-bis(diphosphate) -> GDP + Diphosphate  (cytosol)
   Genes: WP_073625350.1 or WP_073625982.1

96. Glutathione hydralase (periplasmic) (GTHRDHpp), EC 3.4.19, 3.4.19.13
   Reduced glutathione + H2O -> Cys-Gly + L-Glutamate  (periplasm)

97. GTP cyclohydrolase I (GTPCI), EC 3.5.4.16
   GTP + H2O -> 2-Amino-4-hydroxy-6-(erythro-1,2,3-trihydroxypropyl)dihydropteridine triphosphate + Formate + H+  (cytosol)
   Genes: WP_073626356.1

98. Dihydroneopterin triphosphate pyrophosphatase (DNTPPA), EC 3.6.1.67
   2-Amino-4-hydroxy-6-(erythro-1,2,3-trihydroxypropyl)dihydropteridine triphosphate + H2O -> Dihydroneopterin monophosphate + H+ + Diphosphate  (cytosol)
   Genes: WP_073628062.1 or WP_073628844.1 or WP_073629403.1

99. Dihydroneopterin monophosphate dephosphorylase (DNMPPA), EC 3.6.1.-
   Dihydroneopterin monophosphate + H2O -> Dihydroneopterin + Phosphate  (cytosol)
   Genes: WP_073628062.1 or WP_073628844.1

100. Dihydroneopterin aldolase reversible (DHNPA2r), EC 4.1.2.25
   Dihydroneopterin <-> 6-hydroxymethyl dihydropterin + Glycolaldehyde  (cytosol)

101. 6-hydroxymethyl-dihydropterin pyrophosphokinase (HPPK2), EC 2.7.6.3
   6-hydroxymethyl dihydropterin + ATP -> 6-hydroxymethyl-dihydropterin pyrophosphate + AMP + H+  (cytosol)
   Genes: WP_073625418.1

102. GTP cyclohydrolase II (25drapp) (GTPCII2), EC 3.5.4.25
   GTP + 3 H2O -> 2,5-Diamino-6-(ribosylamino)-4-(3H)-pyrimidinone 5'-phosphate + Formate + 2 H+ + Diphosphate  (cytosol)
   Genes: WP_073631866.1

103. Diaminohydroxyphosphoribosylaminopryrimidine deaminase (25drapp) (DHPPDA2), EC 3.5.4.26
   2,5-Diamino-6-(ribosylamino)-4-(3H)-pyrimidinone 5'-phosphate + H+ + H2O -> 5-Amino-6-(5'-phosphoribosylamino)uracil + Ammonium  (cytosol)
   Genes: WP_073625378.1

104. 5-amino-6-(5-phosphoribosylamino)uracil reductase (APRAUR), EC 1.1.1.193
   5-Amino-6-(5'-phosphoribosylamino)uracil + H+ + NADPH -> 5-Amino-6-(5'-phosphoribitylamino)uracil + NADP+  (cytosol)
   Genes: WP_073625378.1

105. Pyrimidine phosphatase (PMDPHT), EC 3.1.3.-
   5-Amino-6-(5'-phosphoribitylamino)uracil + H2O -> 4-(1-D-Ribitylamino)-5-aminouracil + Phosphate  (cytosol)

106. GTP diphosphokinase (GTPDPK), EC 2.7.6.5
   ATP + GTP -> AMP + Guanosine 3'-diphosphate 5'-triphosphate + H+  (cytosol)
   Genes: WP_073625350.1

107. Guanosine 3'-diphosphate 5'-triphosphate 3'-diphosphatase (GDPTPDP), EC 3.1.7.2
   Guanosine 3'-diphosphate 5'-triphosphate + H2O -> GTP + Diphosphate  (cytosol)
   Genes: WP_073625350.1 or WP_073625982.1

108. Hydroxyethylthiazole kinase (HETZK), EC 2.7.1.50
   4-Methyl-5-(2-hydroxyethyl)-thiazole + ATP -> 4-Methyl-5-(2-phosphoethyl)-thiazole + ADP + H+  (cytosol)
   Genes: WP_084563810.1

109. Hydroxymethylpyrimidine kinase (ATP) (HMPK1), EC 2.7.1.49
   4-Amino-5-hydroxymethyl-2-methylpyrimidine + ATP -> 4-Amino-2-methyl-5-phosphomethylpyrimidine + ADP + H+  (cytosol)
   Genes: WP_073627281.1 or WP_073629107.1

110. Lipoyl(octanoyl) transferase (LIPOCT)
   H+ + Octanoyl-ACP (n-C8:0ACP) -> Acyl carrier protein + Octanoate (protein bound)  (cytosol)
   Genes: WP_073625528.1

111. Lipoate synthase (LIPOS)
   [4Fe-4S] iron-sulfur cluster + 2 S-Adenosyl-L-methionine + H+ + NAD+ + Octanoate (protein bound) -> [2Fe-2S] iron-sulfur cluster + 2 5'-Deoxyadenosine + 2 Fe2+ + Lipoate (protein bound) + 2 L-Methionine + NADH  (cytosol)
   Genes: WP_073632681.1

112. Biotin synthase (BTS5)
   [2Fe-2S] iron-sulfur cluster + S-Adenosyl-L-methionine + Dethiobiotin -> [2Fe-1S] desulfurated iron-sulfur cluster + Biotin + 5'-Deoxyadenosine + H+ + L-Methionine  (cytosol)
   Genes: WP_073625705.1

113. SUF [2Fe-2S] regeneration (S2FE2SR)
   [2Fe-1S] desulfurated iron-sulfur cluster + ATP + H2O + SufBCD scaffold complex + SufSE with bound sulfur -> ADP + 5 H+ + Phosphate + SufBCD with bound [2Fe-2S] cluster + SufSE sulfur acceptor complex  (cytosol)
   Genes: WP_073625795.1 and WP_073625796.1 and WP_073625797.1 and WP_073625798.1 and WP_073629787.1

114. SUF [2Fe-2S] Synthesis II (S2FE2SS2)
   ATP + FADH2 + 2 Fe2+ + H2O + SufBCD with bound [2Fe-2S] cluster + 2 SufSE with bound sulfur -> ADP + FAD + 7 H+ + Phosphate + SufBCD with two bound [2Fe-2S] clusters + 2 SufSE sulfur acceptor complex  (cytosol)

115. SUF [4Fe-4S] Reduction (S4FE4SR)
   FADH2 + 2 H+ + SufBCD with two bound [2Fe-2S] clusters -> FAD + SufBCD with bound [4Fe-4S] cluster  (cytosol)
   Genes: WP_073625796.1 and WP_073625797.1 and WP_073625798.1

116. SUF [4Fe-4S] Transfer (S4FE4ST)
   4 H+ + SufBCD with bound [4Fe-4S] cluster -> [4Fe-4S] iron-sulfur cluster + SufBCD scaffold complex  (cytosol)
   Genes: WP_073625443.1 and WP_073625796.1 and WP_073625797.1 and WP_073625798.1

117. SUF Cysteine desulfuration (SCYSDS)
   L-Cysteine + SufSE sulfur acceptor complex -> L-Alanine + SufSE with bound sulfur  (cytosol)
   Genes: WP_073625795.1 and WP_073629787.1

118. SUF [2Fe-2S] Transfer (S2FE2ST)
   4 H+ + SufBCD with bound [2Fe-2S] cluster -> [2Fe-2S] iron-sulfur cluster + SufBCD scaffold complex  (cytosol)
   Genes: WP_073625443.1 and WP_073625796.1 and WP_073625797.1 and WP_073625798.1

119. 3-methyl-2-oxobutanoate hydroxymethyltransferase (MOHMT), EC 2.1.2.11
   3-Methyl-2-oxobutanoate + H2O + 5,10-Methylenetetrahydrofolate -> 2-Dehydropantoate + 5,6,7,8-Tetrahydrofolate  (cytosol)
   Genes: WP_073629563.1

120. 2-dehydropantoate 2-reductase (DPR), EC 1.1.1.169
   2-Dehydropantoate + H+ + NADPH -> NADP+ + (R)-Pantoate  (cytosol)
   Genes: WP_073629948.1 or WP_073632194.1

121. NAD diphosphatase (NADDP), EC 3.6.1.9
   H2O + NAD+ -> AMP + 2 H+ + NMN  (cytosol)
   Genes: WP_073626624.1 or WP_073627745.1

122. Nicotinamide-nucleotide adenylyltransferase (NMNAT), EC 2.7.7.18
   ATP + H+ + NMN -> NAD+ + Diphosphate  (cytosol)
   Genes: WP_084564374.1

123. NAD kinase (NADK), EC 2.7.1.23
   ATP + NAD+ -> ADP + H+ + NADP+  (cytosol)
   Genes: WP_073626346.1

124. Nicotinamidase (NNAM), EC 3.5.1.19
   H2O + Nicotinamide -> Nicotinate + Ammonium  (cytosol)
   Genes: WP_073628231.1 or WP_073631107.1 or WP_084564509.1

125. Ribosylnicotinamide kinase (RNMK), EC 2.7.1.22
   ATP + N Ribosylnicotinamide C11H15N2O5 -> ADP + H+ + NMN  (cytosol)
   Genes: WP_073625888.1

126. Tyrosine lyase (TYRL), EC 4.1.99.19
   S-Adenosyl-L-methionine + NADPH + L-Tyrosine -> P-Cresol + 5'-Deoxyadenosine + Dehydroglycine + H+ + L-Methionine + NADP+  (cytosol)
   Genes: WP_073631873.1